Pectin degradation in Rhizobium album

Class: Glycan metabolism. Proteins placed by automatic annotation (unreviewed entries).

Sub-pathway: 2-dehydro-3-deoxy-D-gluconate from pectin
Step 4 of 5: 5-dehydro-4-deoxy-D-glucuronate isomerase (EC 5.3.1.17). Genes: kduI (DEM27_00665, A0A2U2DX06)
  5-dehydro-4-deoxy-D-glucuronate = 3-deoxy-D-glycero-2,5-hexodiulosonate [RHEA:23896]
